# Protein homeostasis > ubiquitin-proteasome system > ubiquitin-fold protein deconjugation > UFM deconjugation > UFM1-specific protease

Organism: Cucumis sativus
Source: MapMan bin assignment (MapMan store resource 536)

Genes assigned to this bin (1):
- csav3_1g009140

Identifier: 19.2.3.4.1
Parent bin: Protein homeostasis > ubiquitin-proteasome system > ubiquitin-fold protein deconjugation > UFM deconjugation
